A KEGG organism pathway
Organism: Halorhabdus sp. BNX81 (Prokaryotes > Archaea > Methanobacteriota > Halorhabdus)
Projected from a reference pathway through KEGG orthologs, so not all of it need apply to this organism.

Reactions
- L-Selenocysteine => L-Alanine + Hydrogen selenide. L-Selenocysteine + Reduced acceptor <=> Hydrogen selenide + L-Alanine + Acceptor (R03599, EC 4.4.1.16). Catalysed by cysteine desulfurase / selenocysteine lyase: sufS (HBNXHr_0371), csdA (HBNXHr_0797).
- L-Selenocysteine => L-Selenocystathionine. O-Phosphorylhomoserine + L-Selenocysteine <=> L-Selenocystathionine + Orthophosphate (R04944, EC 2.5.1.48). Catalysed by cystathionine gamma-synthase: metB (HBNXHr_0673).
- Selenohomocysteine => L-Selenomethionine. Selenohomocysteine + 5-Methyltetrahydropteroyltri-L-glutamate <=> L-Selenomethionine + Tetrahydropteroyltri-L-glutamate (R09365, EC 2.1.1.14). Catalysed by 5-methyltetrahydropteroyltriglutamate--homocysteine methyltransferase: metE (HBNXHr_1413), metE2 (HBNXHr_1414).
- L-Selenomethionine => Selenomethionyl-tRNA(Met). ATP + L-Selenomethionine + tRNA(Met) <=> AMP + Diphosphate + Selenomethionyl-tRNA(Met) (R04773, EC 6.1.1.10). Catalysed by methionyl-tRNA synthetase: metG (HBNXHr_1647).
- L-Selenocysteine => L-Selenocystathionine. O-Succinyl-L-homoserine + L-Selenocysteine <=> L-Selenocystathionine + Succinate (R04946, EC 2.5.1.48). Catalysed by cystathionine gamma-synthase: metB.
- Selenite => Hydrogen selenide. Hydrogen selenide + 3 NADP+ + 3 H2O <=> Selenite + 3 NADPH + 5 H+ (R03596, EC 1.8.1.9). Catalysed by thioredoxin reductase (NADPH): trxB (HBNXHr_0358), trxB4 (HBNXHr_2466).
- Methylselenic acid => Methaneselenol. 2 NADPH + 2 H+ + Methylselenic acid <=> 2 NADP+ + 2 H2O + Methaneselenol (R09372, EC 1.8.1.9). Catalysed by thioredoxin reductase (NADPH): trxB, trxB4.

The pathway described above: Selenocompound metabolism - Halorhabdus sp. BNX81
KEGG pathway habn00450
Class: Metabolism > Metabolism of other amino acids
